A KEGG organism pathway
Organism: Acinetobacter venetianus (Prokaryotes > Bacteria > other Gammaproteobacteria > Acinetobacter)
Genes are placed on KEGG's reference pathway by orthology. The organism may not use every step.
Only part of this genome's gene assignments is listed here.

Genes
  ffs (HWI77_06405): signal recognition particle 4.5S RNA [K01983]
  secB (HWI77_14335): protein-export chaperone SecB [K03071]
  secD (HWI77_02790): preprotein translocase subunit SecD [K03072]
  secE (HWI77_15540): preprotein translocase subunit SecE [K03073]
  secF (HWI77_02785): preprotein translocase subunit SecF [K03074]
  secG (HWI77_15280): preprotein translocase subunit SecG [K03075]
  secY (HWI77_02020): preprotein translocase subunit SecY [K03076]
  lspA (HWI77_16755): signal peptidase II [K03101; EC 3.4.23.36]
  ffh (HWI77_13160): signal recognition particle protein [K03106; EC 3.6.5.4]
  ftsY (HWI77_08705): signal recognition particle-docking protein FtsY [K03110]
  tatA (HWI77_02245): sec-independent protein translocase protein TatA [K03116]
  tatB (HWI77_02240): sec-independent protein translocase protein TatB [K03117]
  tatC (HWI77_02235): sec-independent protein translocase protein TatC [K03118]
  yajC (HWI77_02795): preprotein translocase subunit YajC [K03210]
  yidC (HWI77_16955): membrane protein insertase YidC [K03217]

Name of this pathway: Protein export - Acinetobacter venetianus
KEGG pathway avz03060
Class: Genetic Information Processing > Folding, sorting and degradation
